MapMan bin: Protein biosynthesis > ribosome biogenesis > rRNA maturation > rRNA transcription control > regulatory protein *(NCL)
Species: Solanum tuberosum
Database: MapMan bin assignment (Mercator4 v7, UniTato)
Identifier: 17.1.1.1.1
Parent bin: Protein biosynthesis > ribosome biogenesis > rRNA maturation > rRNA transcription control

Genes assigned to this bin (1):
- Soltu.DM.02G001880
